Fatty acid beta-oxidation in Citrobacter rodentium ICC168

Class: Lipid metabolism. Proteins placed by automatic annotation (unreviewed entries).

Member: enoyl-CoA hydratase (EC 4.2.1.17); 3-hydroxyacyl-CoA dehydrogenase (EC 1.1.1.35); 3-hydroxybutyryl-CoA epimerase (EC 5.1.2.3). Genes: fadJ (ROD_27451, D2THQ7)
  a (3S)-3-hydroxyacyl-CoA = a (2E)-enoyl-CoA + H2O [RHEA:16105]
  a (3S)-3-hydroxyacyl-CoA + NAD(+) = a 3-oxoacyl-CoA + NADH + H(+) [RHEA:22432]
  a 4-saturated-(3S)-3-hydroxyacyl-CoA = a (3E)-enoyl-CoA + H2O [RHEA:20724]
  (3S)-3-hydroxybutanoyl-CoA = (3R)-3-hydroxybutanoyl-CoA [RHEA:21760]
Member: enoyl-CoA hydratase (EC 4.2.1.17); 3-hydroxyacyl-CoA dehydrogenase (EC 1.1.1.35); 3-hydroxybutyryl-CoA epimerase (EC 5.1.2.3); Delta(3)-Delta(2)-enoyl-CoA isomerase (EC 5.3.3.8). Genes: fadB (ROD_39091, D2TUY9)
  a (3S)-3-hydroxyacyl-CoA = a (2E)-enoyl-CoA + H2O [RHEA:16105]
  a (3S)-3-hydroxyacyl-CoA + NAD(+) = a 3-oxoacyl-CoA + NADH + H(+) [RHEA:22432]
  a 4-saturated-(3S)-3-hydroxyacyl-CoA = a (3E)-enoyl-CoA + H2O [RHEA:20724]
  (3S)-3-hydroxybutanoyl-CoA = (3R)-3-hydroxybutanoyl-CoA [RHEA:21760]
  a (3E)-enoyl-CoA = a 4-saturated (2E)-enoyl-CoA [RHEA:45228]
  a (3Z)-enoyl-CoA = a 4-saturated (2E)-enoyl-CoA [RHEA:45900]
Member: long-chain-acyl-CoA dehydrogenase (EC 1.3.8.8); medium-chain acyl-CoA dehydrogenase (EC 1.3.8.7). Genes: fadE (ROD_02221, D2TJ00)
  a long-chain 2,3-saturated fatty acyl-CoA + oxidized [electron-transfer flavoprotein] + H(+) = a long-chain (2E)-enoyl-CoA + reduced [electron-transfer flavoprotein] [RHEA:17721]
  a medium-chain 2,3-saturated fatty acyl-CoA + oxidized [electron-transfer flavoprotein] + H(+) = a medium-chain (2E)-enoyl-CoA + reduced [electron-transfer flavoprotein] [RHEA:14477]
Member: acetyl-CoA C-acyltransferase (EC 2.3.1.16). Genes: fadI (ROD_27461, D2THQ8), fadA (ROD_39101, D2TUZ0)
  an acyl-CoA + acetyl-CoA = a 3-oxoacyl-CoA + CoA [RHEA:21564]
